# Selenocompound metabolism - Streptomyces griseoviridis
KEGG pathway sgd00450
Organism: Streptomyces griseoviridis (Prokaryotes > Bacteria > Actinomycetota > Streptomyces)
The steps and any description are KEGG's general ones. This genome's genes are matched to them by orthology.
Class: Metabolism > Metabolism of other amino acids

Reactions:
  L-Selenocysteine => L-Alanine + Hydrogen selenide. L-Selenocysteine + Reduced acceptor <=> Hydrogen selenide + L-Alanine + Acceptor (R03599, EC 4.4.1.16). Catalysed by cysteine desulfurase / selenocysteine lyase: ELQ87_07585, ELQ87_29900.
  Selenate => Adenylyl selenate. ATP + Selenate <=> Diphosphate + Adenylyl selenate (R04929, EC 2.7.7.4). Catalysed by sulfate adenylyltransferase subunit 1: ELQ87_08620, ELQ87_09980; sulfate adenylyltransferase subunit 2: cysD (ELQ87_08615), cysD (ELQ87_09975).
  Se-Methyl-L-selenocysteine => Methaneselenol. Se-Methyl-L-selenocysteine + H2O <=> Pyruvate + Ammonia + Methaneselenol (R09366, EC 4.4.1.1). Catalysed by cystathionine gamma-lyase: ELQ87_19500.
  L-Selenocysteine => L-Selenocystathionine. O-Phosphorylhomoserine + L-Selenocysteine <=> L-Selenocystathionine + Orthophosphate (R04944, EC 2.5.1.48). Catalysed by cystathionine gamma-synthase: ELQ87_14530.
  Selenohomocysteine => L-Selenomethionine. Selenohomocysteine + 5-Methyltetrahydropteroyltri-L-glutamate <=> L-Selenomethionine + Tetrahydropteroyltri-L-glutamate (R09365, EC 2.1.1.13, 2.1.1.14). Catalysed by 5-methyltetrahydrofolate--homocysteine methyltransferase: metH (ELQ87_31435); 5-methyltetrahydropteroyltriglutamate--homocysteine methyltransferase: ELQ87_02215.
  L-Selenomethionine => Methaneselenol. L-Selenomethionine + H2O <=> Methaneselenol + Ammonia + 2-Oxobutanoate (R04770, EC 4.4.1.1). Catalysed by cystathionine gamma-lyase: ELQ87_19500.
  L-Selenomethionine => Selenomethionyl-tRNA(Met). ATP + L-Selenomethionine + tRNA(Met) <=> AMP + Diphosphate + Selenomethionyl-tRNA(Met) (R04773, EC 6.1.1.10). Catalysed by methionyl-tRNA synthetase: ELQ87_18725.
  L-Selenocysteine => L-Selenocystathionine. O-Succinyl-L-homoserine + L-Selenocysteine <=> L-Selenocystathionine + Succinate (R04946, EC 2.5.1.48). Catalysed by cystathionine gamma-synthase: ELQ87_14530.
  Selenate => Selenite. Selenite + H2O + Ferricytochrome c <=> Selenate + Ferrocytochrome c (R07229, EC 1.97.1.9). Catalysed by putative selenate reductase molybdopterin-binding subunit: ELQ87_10095.
  Selenite => Hydrogen selenide. Hydrogen selenide + 3 NADP+ + 3 H2O <=> Selenite + 3 NADPH + 5 H+ (R03596, EC 1.8.1.9). Catalysed by thioredoxin reductase (NADPH): trxB (ELQ87_19320), ELQ87_36930.
  Methylselenic acid => Methaneselenol. 2 NADPH + 2 H+ + Methylselenic acid <=> 2 NADP+ + 2 H2O + Methaneselenol (R09372, EC 1.8.1.9). Catalysed by thioredoxin reductase (NADPH): trxB, ELQ87_36930.
